IgSF CAM signaling - Cydia strobilella (spruce-seed moth)
KEGG pathway cstb04517
Organism: Cydia strobilella (spruce-seed moth) (Eukaryotes > Animals > Insects > Lepidoptera)
The steps and any description are KEGG's general ones. This genome's genes are matched to them by orthology.

[Interactions and regulation (reference wiring, genes placed by orthology)]
* 134755635 [NRCAM] binds 134755635 [NRCAM].
* Fak activates Src64B.
* Src64B activates Rho1.
* sl activates D-myo-Inositol 1,4,5-trisphosphate.
* cno activates Rap1.
* PDZ-GEF activates Rap1.
* Abl inhibits arm by phosphorylation.
* Magi activates Rap1.
* Akt inhibits sgg by phosphorylation.
* sgg inhibits arm by phosphorylation.
* 134754485 [WASL] activates 134744027 [ACTB_G1].
* 134750944 [EPB41L1_2_3] binds alpha-Spec.
* Cdc42 activates IRSp53.
* IRSp53 indirectly activates 134744027 [ACTB_G1].
* Pax inhibits Arf51F.
* Arf51F activates RhoL.
* Lar binds Lar.
* Lar activates Liprin-alpha and the complex of ckn + CASK.
* Liprin-alpha activates Grip.
* 134743572 [LRRC4C] binds Lar.
* sns binds sns.
* sns activates the complex of baz + par-6 + 134746855 [PRKCI].
* Magi activates 134744027 [ACTB_G1].
* 134754485 [WASL] indirectly activates Arpc5 group (Arpc5, Arpc4, Arpc3A, Arpc1, Arp3, Arp2, Arpc2).
* Arpc5 group activates 134744027 [ACTB_G1].
* Rho1/RhoL indirectly activates Fak, Pax and 134747145 [MYLK].
* Rho1/RhoL activates Actn.
* Actn binds 134744027 [ACTB_G1].
* Pkc53E indirectly activates P38mapk, bsk and rl.
* Dok indirectly activates vap.
* cno activates smash, Actn, CAP, Vinc and Cdc42.
* smash activates 134744027 [ACTB_G1].
* Actn activates 134744027 [ACTB_G1].
* CAP activates 134744027 [ACTB_G1].
* Vinc activates 134744027 [ACTB_G1].
* CASK indirectly activates 134744027 [ACTB_G1].
* vari indirectly activates 134744027 [ACTB_G1].
* sl indirectly activates Calcium cation.
* sl indirectly activates rl.
* 134750944 [EPB41L1_2_3] indirectly activates 134744027 [ACTB_G1].
* drk indirectly activates Pi3K21B/Pi3K92E.
* Pi3K21B/Pi3K92E indirectly activates Akt.
* Vav indirectly activates sl.
* Pi3K21B/Pi3K92E indirectly activates Pdk1.
* Pdk1 indirectly activates Akt.

[Genes]
* 134747145: obscurin-like isoform X1 [K00907; EC 2.7.11.18]
* Pi3K92E (134742182): phosphatidylinositol 4,5-bisphosphate 3-kinase catalytic subunit delta isoform [K00922; EC 2.7.1.153]
* sl (134755039): 1-phosphatidylinositol 4,5-bisphosphate phosphodiesterase gamma-1 [K01116; EC 3.1.4.11]
* arm (134742164): catenin beta 1 [K02105]
* Pi3K21B (134742689): phosphoinositide-3-kinase regulatory subunit alpha/beta/delta [K02649]
* Pkc53E (134745977): protein kinase C, brain isozyme-like [K02677; EC 2.7.11.13]
* sgg (134747857): glycogen synthase kinase-3 beta-like isoform X1 [K03083; EC 2.7.11.26]
* Traf6 (134741476): TNF receptor-associated factor 6 [K03175; EC 2.3.2.27]
* baz (134742329): partitioning defective protein 3 [K04237]
* vap (134748712): Ras GTPase-activating protein 1 [K04352]
* Rap1 (134754366): Ras-related protein Rap-1A [K04353]
* Cad96Ca (134743736): tyrosine kinase receptor Cad96Ca-like isoform X1 [K04362; EC 2.7.10.1]
* drk (134744245): growth factor receptor-bound protein 2 [K04364]
* Dsor1 (134748988): dual specificity mitogen-activated protein kinase kinase dSOR1 [K04368; EC 2.7.12.2]
* rl (134742007): mitogen-activated protein kinase ERK-A [K04371; EC 2.7.11.24]
* RhoL (134754944): ras-like GTP-binding protein RhoL [K04392]
* Cdc42 (134754717): cell division control protein 42 [K04393]
* bsk (134746816): stress-activated protein kinase JNK isoform X1 [K04440; EC 2.7.11.24]
* P38mapk (134755667): mitogen-activated protein kinase p38b-like isoform X1 [K04441; EC 2.7.11.24]
* Akt (134747818): RAC serine/threonine-protein kinase [K04456; EC 2.7.11.1]
* Rho1 (134749546): Ras homolog gene family, member A [K04513]
* Appl (134747570): amyloid beta A4 protein [K04520]
* shaker (134754261): potassium voltage-gated channel Shaker-related subfamily A member 1 [K04874]
* IRSp53 (134744082): BAI1-associated protein 2 [K05627]
* Magi (134751572): atrophin-1 interacting protein 3 (BAI1-associated protein 1) [K05631]
* 134744027: actin-5C [K05692]
* Lar (134745350): tyrosine-protein phosphatase Lar isoform X1 [K05695; EC 3.1.3.48]
* Actn (134748012): actinin alpha 1/4 [K05699]
* Vinc (134751396): vinculin [K05700]
* cno (134743252): afadin [K05702]
* Src64B (134745371): tyrosine-protein kinase Src64B isoform X1 [K05704; EC 2.7.10.2]
* mys (134742454): integrin beta 1 [K05719]
* Fak (134751036): focal adhesion kinase 1 [K05725; EC 2.7.10.2]
* Csk (134748743): tyrosine-protein kinase CSK [K05728; EC 2.7.10.4]
* Vav (134755226): guanine nucleotide exchange factor VAV [K05730]
* Arpc5 (134741152): actin related protein 2/3 complex, subunit 5 [K05754]
* Arpc4 (134750197): actin related protein 2/3 complex, subunit 4 [K05755]
* Arpc3A (134750195): actin related protein 2/3 complex, subunit 3 [K05756]
* Arpc1 (134745336): actin related protein 2/3 complex, subunit 1A/1B [K05757]
* Arpc2 (134746451): actin related protein 2/3 complex, subunit 2 [K05758]
* Pax (134742213): paxillin [K05760]
* 134746855: atypical protein kinase C-like [K06069; EC 2.7.11.13]
* smash (134745584): F-box protein 20 [K06084]
* CAP (134743561): sorbin and SH3 domain containing protein 1 [K06086]
* par-6 (134751182): partitioning defective protein 6 [K06093]
* CASK (134752283): peripheral plasma membrane protein CASK isoform X1 [K06103; EC 2.7.11.1]
* alpha-Spec (134755146): spectrin alpha, non-erythrocytic (fodrin) [K06114]
* Pdk1 (134745128): 3-phosphoinositide-dependent protein kinase 1 isoform X1 [K06276; EC 2.7.11.1]
* Abl (134754577): tyrosine-protein kinase Abl [K06619; EC 2.7.10.2]
* 134755635: neuronal cell adhesion molecule [K06756]
* sli (134752113): slit 2 [K06839]
* NetA (134745614): netrin 1 [K06843]
* csw (134741344): tyrosine-protein phosphatase non-receptor type 11 [K07293; EC 3.1.3.48]
* 134754316: tyrosine-protein phosphatase corkscrew-like [K07293; EC 3.1.3.48]
* 134751187: tubulin beta-1 chain-like [K07375]
* 134741026: neuroligin-1-like [K07378]
* Nrx-IV (134743433): contactin associated protein-like 2 [K07380]
* 134743572: netrin-G1 ligand [K07523]
* Arf51F (134755702): ADP-ribosylation factor 6 [K07941]
* PDZ-GEF (134748155): Rap guanine nucleotide exchange factor 2 [K08018]
* zip (134744079): myosin heavy chain 9/10/11/14 [K10352]
* 134749955: dynein light chain LC8-type [K10418]
* Mlc-c (134745486): myosin light chain 6 [K12751]
* Arp2 (134751853): actin-related protein 2 [K17260]
* Arp3 (134749585): actin-related protein 3 [K18584]
* mim (134752265): metastasis suppressor protein 1 [K20128]
* Dok (134745022): docking protein 2 [K20234]
* Grip (134742866): glutamate receptor-interacting protein [K20251]
* ckn (134744385): CASK-interacting protein [K21952]
* 134754485: neural Wiskott-Aldrich syndrome protein [K23612]
* 134750944: band 4.1-like protein 1/2/3 [K23961]
* sns (134751772): nephrin [K24496]
* Liprin-alpha (134744837): liprin-alpha [K26226]
* vari (134740979): MAGUK p55 subfamily member 6 [K28619]
